Organism: Mus musculus (translated from human by orthology)
Evidence: text mining, prediction, high-throughput screens or automatic expansion of pathway diagrams; not curated as such by hand

Text-mined or predicted regulation:
- Hck (Tyrosine-protein kinase HCK) acts on [this gene product] [NetworKIN; PMID 17570479]
- Rps6ka3 (Ribosomal protein S6 kinase alpha-3) acts on [this gene product] [NetworKIN; PMID 17570479]
- Snai1 (Zinc finger protein SNAI1) induces transcription of [this gene product] [ExTRI; PMID 18089779, 18160707, 19837165]
- Transcription factors without a cited paper, each regulates transcription of [this gene product]: Ctcf, Egr1, Esr1, Hnf4a, Tal1, Znf263 [PAZAR, DoRothEA confidence D]; Rad21, Smc3 [ENCODE-proximal]; Rara, Srebf2, Tgif2 [ReMap, DoRothEA confidence D]

Target: Rin1
Identifier: A0A286YDC3